D-ribose degradation in Fervidobacterium gondwanense DSM 13020

Class: Carbohydrate metabolism. Proteins placed by automatic annotation (unreviewed entries).

Sub-pathway: D-ribose 5-phosphate from beta-D-ribopyranose
Step 1 of 2: D-ribose pyranase (EC 5.4.99.62). Genes: rbsD (SAMN02745226_00138, A0A1M7RT34)
  beta-D-ribopyranose = beta-D-ribofuranose [RHEA:25432]
Step 2 of 2: ribokinase (EC 2.7.1.15). Genes: rbsK (SAMN02745226_00133, A0A1M7RSX6)
  D-ribose + ATP = D-ribose 5-phosphate + ADP + H(+) [RHEA:13697]
